Nutrient uptake > sulfur assimilation > sulfate assimilation
Digitaria exilis, MapMan bin assignment (PLAZA 5.0)

Identifier: 25.2.1
Parent bin: Nutrient uptake > sulfur assimilation
Child terms with annotated genes: Nutrient uptake > sulfur assimilation > sulfate assimilation > ATP sulfurylase (APS) (4); Nutrient uptake > sulfur assimilation > sulfate assimilation > adenosine phosphosulfate kinase (APK) (6); Nutrient uptake > sulfur assimilation > sulfate assimilation > (phospho)adenosine phosphosulfate reductase (APR) (2); Nutrient uptake > sulfur assimilation > sulfate assimilation > Fd-dependent sulfite reductase (SIR) (2)

Nutrient uptake > sulfur assimilation > sulfate assimilation > ATP sulfurylase (APS) (4):
Dexi7A01G0000190, Dexi7B01G0000910, Dexi9B01G0008830, Dexi9A01G0009200

Nutrient uptake > sulfur assimilation > sulfate assimilation > adenosine phosphosulfate kinase (APK) (6):
Dexi8B01G0014340, Dexi8A01G0016060, Dexi2A01G0030910, Dexi9B01G0043140, Dexi2B01G0029750, DexiUA01G0014300

Nutrient uptake > sulfur assimilation > sulfate assimilation > (phospho)adenosine phosphosulfate reductase (APR) (2):
- Dexi2A01G0027870
- Dexi2B01G0026470

Nutrient uptake > sulfur assimilation > sulfate assimilation > Fd-dependent sulfite reductase (SIR) (2):
Dexi3B01G0020120 Dexi3A01G0019600
